Bifidobacterium breve 689b: enzymatic reactions outside pathways, EC 6.3

Source: Bifidobacterium_breve_689b_PGDB

Reactions:
- O-ureido-L-homoserine + L-aspartate + ATP => H+ + canavaninosuccinate + AMP + diphosphate (EC 6.3.4.5; RXN-10)
   enzyme: Argininosuccinate synthase, encoded by argG (KFKCNJGC_00709)
- L-glutamine + an L-glutamyl-[tRNAGln] + ATP + H2O => L-glutamate + an L-glutaminyl-[tRNAGln] + phosphate + ADP + H+ (EC 6.3.5.7; 6.3.5.7-RXN)
   enzyme: Glutamyl-tRNA(Gln) amidotransferase subunit A, encoded by gatA (KFKCNJGC_00265)
   enzyme: Glutamyl-tRNA(Gln) amidotransferase subunit C, encoded by gatC (KFKCNJGC_00264)
   enzyme: Aspartyl/glutamyl-tRNA(Asn/Gln) amidotransferase subunit B, encoded by gatB (KFKCNJGC_00266)
- a (6S)-5-formyltetrahydrofolate + L-glutamate + ATP => a (6S)-5-formyltetrahydrofolate + ADP + phosphate (EC 6.3.2.17; RXN-6341)
   enzyme: Dihydrofolate synthase/folylpolyglutamate synthase, encoded by folC (KFKCNJGC_01295)
- a cytidine34 in tRNAIle2 + L-lysine + ATP => a lysidine34 in tRNAIle2 + AMP + diphosphate + 2 H+ (EC 6.3.4.19; RXN-1961)
   enzyme: tRNA(Ile)-lysidine synthase, encoded by tilS (KFKCNJGC_01559)
- L-glutamate + tetrahydropteroate + ATP => 5,6,7,8-tetrahydrofolate + phosphate + ADP + H+ (EC 6.3.2.12; RXN2DNV-43)
   enzyme: Dihydrofolate synthase/folylpolyglutamate synthase, encoded by folC (KFKCNJGC_01295)
- UDP-N-acetyl-α-D-muramoyl-L-alanyl-γ-D-glutamyl-meso-2,6-diaminopimelate + D-alanyl-D-alanine + ATP => H+ + UDP-N-acetyl-α-D-muramoyl-L-alanyl-γ-D-glutamyl-meso-2,6-diaminopimeloyl-D-alanyl-D-alanine + phosphate + ADP (EC 6.3.2.10; UDP-NACMURALGLDAPAALIG-RXN)
   enzyme: UDP-N-acetylmuramoyl-tripeptide--D-alanyl-D- alanine ligase, encoded by murF (KFKCNJGC_01313)
- UDP-N-acetyl-α-D-muramoyl-L-alanyl-γ-D-glutamyl-meso-2,6-diaminopimelate + D-alanyl-D-lactate + ATP => UDP-N-acetyl-α-D-muramoyl-L-alanyl-γ-D-glutamyl-meso-2,6-diaminopimeloyl-D-alanyl-D-lactate + ADP + phosphate + H+ (EC 6.3.2.10; RXN-22608)
   enzyme: UDP-N-acetylmuramoyl-tripeptide--D-alanyl-D- alanine ligase, encoded by murF (KFKCNJGC_01313)
- 5-amino-1-(5-phospho-β-D-ribosyl)imidazole + ATP + hydrogencarbonate => 2 H+ + N5-carboxyaminoimidazole ribonucleotide + ADP + phosphate (EC 6.3.4.18; RXN0-742)
   enzyme: N5-carboxyaminoimidazole ribonucleotide synthase, encoded by purK (KFKCNJGC_00574)
- ATP + a [prokaryotic ubiquitin-like protein] C-terminal L-glutamate + a [protein]-L-lysine => ADP + phosphate + N6-([prokaryotic ubiquitin-like protein]-γ-L-glutamyl)-[protein]-L-lysine + H+ (EC 6.3.1.19; RXN-16707)
   enzyme: Pup--protein ligase, encoded by pafA (KFKCNJGC_01426)
- ATP + 5-amino-1-(5-phospho-D-ribosyl)imidazole-4-carboxylate + L-aspartate => H+ + ADP + phosphate + 5'-phosphoribosyl-4-(N-succinocarboxamide)-5-aminoimidazole (EC 6.3.2.6; SAICARSYN-RXN)
   enzyme: Phosphoribosylaminoimidazole-succinocarboxamide synthase, encoded by purC (KFKCNJGC_00603)
- adenosyl-cob(III)yrinate a,c-diamide + 4 L-glutamine + 4 ATP + 4 H2O => 4 H+ + 4 L-glutamate + adenosylcobyrate + 4 ADP + 4 phosphate (EC 6.3.5.10; R345-RXN)
   enzyme: Cobyric acid synthase, encoded by cobQ (KFKCNJGC_00233)
- L-glutamine + an L-aspartyl-[tRNAAsn] + ATP + H2O => L-glutamate + an L-asparaginyl-[tRNAAsn] + phosphate + ADP + H+ (EC 6.3.5.6; 6.3.5.6-RXN)
   enzyme: Glutamyl-tRNA(Gln) amidotransferase subunit C, encoded by gatC (KFKCNJGC_00264)
   enzyme: Glutamyl-tRNA(Gln) amidotransferase subunit A, encoded by gatA (KFKCNJGC_00265)
   enzyme: Aspartyl/glutamyl-tRNA(Asn/Gln) amidotransferase subunit B, encoded by gatB (KFKCNJGC_00266)
- L-glutamate + L-alanine + ATP => γ-L-glutamyl-D-alanine + ADP + phosphate + H+ (EC 6.3.2.2; RXN-20406)
   enzyme: Glutamate--cysteine ligase EgtA, encoded by egtA (KFKCNJGC_01497)
- L-glutamate + (S)-2-aminobutanoate + ATP => γ-L-glutamyl-(S)-2-aminobutanoate + ADP + phosphate + H+ (EC 6.3.2.2; RXN-20400)
   enzyme: Glutamate--cysteine ligase EgtA, encoded by egtA (KFKCNJGC_01497)
